L-methionine biosynthesis via salvage pathway in Massilia litorea

Class: Amino-acid biosynthesis. Proteins placed by automatic annotation (unreviewed entries).

Other members. Genes: LPB04_05980 (A0A7L9U6Z5)
